A KEGG organism pathway
Organism: Paracidovorax avenae (Prokaryotes > Bacteria > Betaproteobacteria > Paracidovorax)
Genes are placed on KEGG's reference pathway by orthology. The organism may not use every step.

Interactions and regulation (reference wiring, genes placed by orthology)
* Key: -> activation, -| inhibition, => induced expression, =| repressed expression, --- binding, -+- dissociation, ..> indirect effect, -/- lost interaction, ... state change.
* Acav_0806 [glrK] -> Acav_0804 [glrR] (phosphorylation)

Genes
* Acav_1468: Protein hfq [K03666]
* Acav_0508: anthranilate synthase component I [K01657; EC 4.1.3.27]
* Acav_0550: glutamine amidotransferase of anthranilate synthase [K01658; EC 4.1.3.27]
* Acav_0032: phospho-2-dehydro-3-deoxyheptonate aldolase [K01626; EC 2.5.1.54]
* Acav_0783: phospho-2-dehydro-3-deoxyheptonate aldolase [K01626; EC 2.5.1.54]
* Acav_0806: integral membrane sensor signal transduction histidine kinase [K07711; EC 2.7.13.3]
* Acav_0804: putative two component, sigma54 specific, transcriptional regulator [K07715]
* Acav_3156: flagellar transcriptional activator [K02403]
* Acav_3157: flagellar transcriptional activator FlhC [K02402]
* Acav_0429: two component transcriptional regulator, winged helix family [K07667]
* Acav_2498: transcriptional regulator, LuxR family [K07782]
* Acav_1595: twin-arginine translocation pathway signal [K02055]
* Acav_3324: extracellular solute-binding protein family 1 [K02055]
* Acav_1597: binding-protein-dependent transport systems inner membrane component [K02053]
* Acav_3325: binding-protein-dependent transport systems inner membrane component [K02053]
* Acav_3326: binding-protein-dependent transport systems inner membrane component [K02053]
* Acav_1596: binding-protein-dependent transport systems inner membrane component [K02054]
* Acav_1594: Polyamine-transporting ATPase [K02052]
* Acav_3327: Polyamine-transporting ATPase [K02052]
* Acav_2081: Extracellular ligand-binding receptor [K01999]
* Acav_2096: Extracellular ligand-binding receptor [K01999]
* Acav_1301: Extracellular ligand-binding receptor [K01999]
* Acav_1302: Extracellular ligand-binding receptor [K01999]
* Acav_2993: ABC transporter, periplasmic ligand binding subunit [K01999]
* Acav_4739: Extracellular ligand-binding receptor [K01999]
* Acav_3689: Extracellular ligand-binding receptor [K01999]
* Acav_1555: Extracellular ligand-binding receptor [K01999]
* Acav_0823: hypothetical protein [K01999]
* Acav_2351: Extracellular ligand-binding receptor [K01999]
* Acav_0699: hypothetical protein [K01999]
* Acav_1834: Extracellular ligand-binding receptor [K01999]
* Acav_2199: Extracellular ligand-binding receptor [K01999]
* Acav_2997: Extracellular ligand-binding receptor [K01999]
* Acav_2082: inner-membrane translocator [K01997]
* Acav_1303: inner-membrane translocator [K01997]
* Acav_4740: inner-membrane translocator [K01997]
* Acav_3285: inner-membrane translocator [K01997]
* Acav_0825: inner-membrane translocator [K01997]
* Acav_2352: inner-membrane translocator [K01997]
* Acav_0701: inner-membrane translocator [K01997]
* Acav_1556: inner-membrane translocator [K01997]
* Acav_0700: inner-membrane translocator [K01998]
* Acav_1557: inner-membrane translocator [K01998]
* Acav_1304: inner-membrane translocator [K01998]
* Acav_2083: inner-membrane translocator [K01998]
* Acav_2353: inner-membrane translocator [K01998]
* Acav_3284: inner-membrane translocator [K01998]
* Acav_0824: inner-membrane translocator [K01998]
* Acav_4741: inner-membrane translocator [K01998]
* Acav_2084: Monosaccharide-transporting ATPase [K01995]
* Acav_1299: Monosaccharide-transporting ATPase [K01995]
* Acav_4742: Monosaccharide-transporting ATPase [K01995]
* Acav_1558: Sulfate-transporting ATPase [K01995]
* Acav_3283: Monosaccharide-transporting ATPase [K01995]
* Acav_0826: Monosaccharide-transporting ATPase [K01995]
* Acav_2354: Monosaccharide-transporting ATPase [K01995]
* Acav_0702: Sulfate-transporting ATPase [K01995]
* Acav_0698: ABC transporter related protein [K01996]
* Acav_1300: ABC transporter related protein [K01996]
* Acav_2085: ABC transporter related protein [K01996]
* Acav_2355: ABC transporter related protein [K01996]
* Acav_3282: Monosaccharide-transporting ATPase [K01996]
* Acav_0821: ABC transporter related protein [K01996]
* Acav_4743: Fe(3+)-transporting ATPase [K01996]
* Acav_1559: Monosaccharide-transporting ATPase [K01996]
* Acav_3299: Pectate lyase/Amb allergen [K01728; EC 4.2.2.2]
* Acav_0703: Long-chain-fatty-acid--CoA ligase [K01897; EC 6.2.1.3]
* Acav_4494: Long-chain-fatty-acid--CoA ligase [K01897; EC 6.2.1.3]
* Acav_2415: Long-chain-fatty-acid--CoA ligase [K01897; EC 6.2.1.3]
* Acav_4066: Long-chain-fatty-acid--CoA ligase [K01897; EC 6.2.1.3]
* Acav_2207: transcriptional regulator, Crp/Fnr family [K10914]
* Acav_4565: transcriptional regulator, Crp/Fnr family [K10914]
* Acav_4782: putative transcriptional regulator, Crp/Fnr family [K10914]
* Acav_0606: putative transcriptional regulator, Crp/Fnr family [K10914]
* Acav_2536: transcriptional regulator, Crp/Fnr family [K10914]
* Acav_4196: transcriptional regulator, Crp/Fnr family [K10914]
* Acav_3791: transcriptional regulator, Crp/Fnr family [K10914]
* Acav_3468: riboflavin biosynthesis protein RibD [K11752; EC 3.5.4.26, 1.1.1.193]
* Acav_0458: RND efflux system, outer membrane lipoprotein, NodT family [K18139]
* Acav_2681: RND efflux system, outer membrane lipoprotein, NodT family [K18139]
* Acav_3041: RND efflux system, outer membrane lipoprotein, NodT family [K18139]
* Acav_2957: extracellular solute-binding protein family 5 [K02035]
* Acav_3904: extracellular solute-binding protein family 5 [K02035]
* Acav_0312: extracellular solute-binding protein family 5 [K02035]
* Acav_2493: extracellular solute-binding protein family 5 [K02035]
* Acav_0888: extracellular solute-binding protein family 5 [K02035]
* Acav_3439: extracellular solute-binding protein family 5 [K02035]
* Acav_3535: extracellular solute-binding protein family 5 [K02035]
* Acav_3933: extracellular solute-binding protein family 5 [K02035]
* Acav_4784: extracellular solute-binding protein family 5 [K02035]
* Acav_2956: binding-protein-dependent transport systems inner membrane component [K02033]
* Acav_3905: binding-protein-dependent transport systems inner membrane component [K02033]
* Acav_2491: binding-protein-dependent transport systems inner membrane component [K02033]
* Acav_0886: binding-protein-dependent transport systems inner membrane component [K02033]
* Acav_3438: binding-protein-dependent transport systems inner membrane component [K02033]
* Acav_3529: binding-protein-dependent transport systems inner membrane component [K02033]
* Acav_3929: binding-protein-dependent transport systems inner membrane component [K02033]
* Acav_2955: binding-protein-dependent transport systems inner membrane component [K02034]
* Acav_3906: binding-protein-dependent transport systems inner membrane component [K02034]
* Acav_0889: binding-protein-dependent transport systems inner membrane component [K02034]
* Acav_2492: binding-protein-dependent transport systems inner membrane component [K02034]
* Acav_3437: binding-protein-dependent transport systems inner membrane component [K02034]
* Acav_3530: binding-protein-dependent transport systems inner membrane component [K02034]
* Acav_3930: binding-protein-dependent transport systems inner membrane component [K02034]
* Acav_3531: oligopeptide/dipeptide ABC transporter, ATPase subunit [K02031]
* Acav_2494: ABC transporter related protein [K02031]
* Acav_2954: Monosaccharide-transporting ATPase [K02031]
* Acav_3436: Molybdate-transporting ATPase., Nickel-transporting ATPase [K02031]
* Acav_3907: ABC transporter related protein [K02031]
* Acav_0890: oligopeptide/dipeptide ABC transporter, ATPase subunit [K02031]
* Acav_3931: oligopeptide/dipeptide ABC transporter, ATPase subunit [K02031]
* Acav_0891: oligopeptide/dipeptide ABC transporter, ATPase subunit [K02032]
* Acav_3532: Nickel-transporting ATPase [K02032]
* Acav_4785: membrane protein insertase, YidC/Oxa1 family domain containing [K03217]
* Acav_4454: preprotein translocase, SecE subunit [K03073]
* Acav_1281: preprotein translocase, SecG subunit [K03075]
* Acav_0592: preprotein translocase, SecY subunit [K03076]
* Acav_4577: preprotein translocase, YajC subunit [K03210]
* Acav_3604: preprotein translocase, SecA subunit [K03070; EC 7.4.2.8]
* Acav_3781: signal recognition particle-docking protein FtsY [K03110]
* Acav_3763: Protein-export protein secB [K03071]
* Acav_0802: signal recognition particle protein [K03106; EC 3.6.5.4]
* Acav_0273: phospholipase C, phosphocholine-specific [K01114; EC 3.1.4.3]

This pathway is Quorum sensing - Paracidovorax avenae.
KEGG pathway aaa02024
Class: Cellular Processes > Cellular community - prokaryotes

Quorum sensing (QS) is a regulatory system that allows bacteria to share information about cell density and adjust gene expression accordingly. All QS bacteria produce and release chemical signal molecules called autoinducers (AIs) that increase in concentration as a function of cell density. The most commonly studied AIs belong to one of the following three categories: acylated homoserine lactones, also referred to as AI-1, used by Gram-negative bacteria; peptide signals, used by Gram-positive bacteria; and AI-2, used by both Gram-negative and Gram-positive bacteria. QS can be divided into at least 4 steps: production of AIs by the bacterial cell; release of AIs, either actively or passively, into the surrounding environment; recognition of AIs by specific receptors; and leading to changes in gene regulation once they exceed a threshold concentration. The processes controlled by QS include virulence, competence, conjugation, antibiotic production, motility, sporulation, and biofilm formation.
